Organism: Thermomonospora echinospora. Proteins placed by automatic annotation (unreviewed entries).

Sub-pathway: L-threonine from L-aspartate
Step 1 of 5: aspartate kinase (EC 2.7.2.4). Genes: SAMN04489712_10646 (A0A1H6AW81), SAMN04489712_11510 (A0A1H6DA18)
  L-aspartate + ATP = 4-phospho-L-aspartate + ADP [RHEA:23776]
Step 2 of 5: aspartate-semialdehyde dehydrogenase (EC 1.2.1.11). Genes: asd (SAMN04489712_11511, A0A1H6DCC6)
  L-aspartate 4-semialdehyde + phosphate + NADP(+) = 4-phospho-L-aspartate + NADPH + H(+) [RHEA:24284]
Step 3 of 5: homoserine dehydrogenase (EC 1.1.1.3). Genes: SAMN04489712_102515 (A0A1H5VZC1)
  L-homoserine + NAD(+) = L-aspartate 4-semialdehyde + NADH + H(+) [RHEA:15757]
  L-homoserine + NADP(+) = L-aspartate 4-semialdehyde + NADPH + H(+) [RHEA:15761]
Step 4 of 5: homoserine kinase (EC 2.7.1.39). Genes: thrB (SAMN04489712_102513, A0A1H5VZ74)
  L-homoserine + ATP = O-phospho-L-homoserine + ADP + H(+) [RHEA:13985]
Step 5 of 5: threonine synthase (EC 4.2.3.1). Genes: SAMN04489712_102514 (A0A1H5VYY0)
  O-phospho-L-homoserine + H2O = L-threonine + phosphate [RHEA:10840]

Pathway: L-threonine biosynthesis (amino-acid biosynthesis) in Thermomonospora echinospora.
